Organism: Brachypodium distachyon
Source: MapMan bin assignment (PLAZA 5.0)

Genes assigned to this bin (2):
- LOC100825422 (nuclear-pore anchor)
- LOC100846041 (nuclear-pore anchor)

MapMan bin: Protein translocation > nucleus > nucleocytoplasmic transport > nuclear pore complex (NPC) > nuclear basket > nucleoporin (NUA)
Identifier: 23.5.1.1.5.2
Parent bin: Protein translocation > nucleus > nucleocytoplasmic transport > nuclear pore complex (NPC) > nuclear basket
